A KEGG organism pathway
Organism: Nilaparvata lugens (brown planthopper) (Eukaryotes > Animals > Insects > other Insecta)
Projected from a reference pathway through KEGG orthologs, so not all of it need apply to this organism.

Genes
  111052903: mitochondrial inner membrane protein OXA1L [K03217]
  111049038: mitochondrial inner membrane protein OXA1L [K03217]
  Srp54k (111043823): signal recognition particle 54 kDa protein [K03106; EC 3.6.5.4]
  Sec61alpha (120353598): protein transport protein Sec61 subunit alpha [K10956]
  Sec61beta (111053305): protein transport protein Sec61 subunit beta [K09481]
  111059575: protein transport protein Sec61 subunit gamma [K07342]
  Trp1 (111048910): translocation protein SEC62 [K12275]
  Sec63 (111044479): translocation protein SEC63 homolog [K09540]
  Hsc70-3 (111051031): endoplasmic reticulum chaperone BiP [K09490; EC 5.6.1.10]
  Srp9 (111047577): signal recognition particle 9 kDa protein [K03109]
  Srp14 (111047202): signal recognition particle 14 kDa protein isoform X2 [K03104]
  Srp72 (111051962): signal recognition particle subunit SRP72 isoform X1 [K03108]
  111055241: signal recognition particle subunit SRP68 [K03107]
  Srp19 (111051093): signal recognition particle 19 kDa protein [K03105]
  SrpRalpha (111052391): signal recognition particle receptor subunit alpha homolog [K13431]
  SrpRbeta (111058447): LOW QUALITY PROTEIN: signal recognition particle receptor subunit beta [K12272]
  111055244: ATPase ASNA1 homolog [K01551; EC 7.3.2.7, 7.3.-.-]
  111044847: LOW QUALITY PROTEIN: Golgi to ER traffic protein 4 homolog [K23387]
  120355113: ubiquitin-like protein 4A [K23388]
  111056979: ubiquitin-like protein 4A [K23388]
  111059602: ubiquitin-like protein 4A [K23388]
  111046949: large proline-rich protein BAG6 [K23390]
  111049675: small glutamine-rich tetratricopeptide repeat-containing protein alpha-like [K16365]
  111055380: guided entry of tail-anchored proteins factor 1 [K22384]
  111048788: transmembrane protein 208 isoform X2 [K27164]
  Spase12 (111045746): signal peptidase complex subunit 1 [K12946; EC 3.4.-.-]
  111063356: probable signal peptidase complex subunit 2 [K12947; EC 3.4.-.-]
  111053029: probable signal peptidase complex subunit 2 isoform X1 [K12947; EC 3.4.-.-]
  Spase22-23 (111055872): signal peptidase complex subunit 3 [K12948; EC 3.4.-.-]
  twr (111047122): signal peptidase complex catalytic subunit SEC11A [K13280; EC 3.4.21.89]
  111057190: mitochondrial inner membrane protease subunit 1 [K09647; EC 3.4.21.-]
  120350510: mitochondrial inner membrane protease subunit 2 [K09648; EC 3.4.21.-]

This pathway is Protein export - Nilaparvata lugens (brown planthopper).
KEGG pathway nlu03060
Class: Genetic Information Processing > Folding, sorting and degradation
